Phenylacetate degradation in Meinhardsimonia xiamenensis

Class: Aromatic compound metabolism. Proteins placed by automatic annotation (unreviewed entries).

Member: phenylacetate--CoA ligase (EC 6.2.1.30). Genes: SAMN05216257_105191 (A0A1G9FHA3)
  2-phenylacetate + ATP + CoA = phenylacetyl-CoA + AMP + diphosphate [RHEA:20956]
